Protein biosynthesis > translation initiation > Pre-Initiation Complex (PIC) module > eIF2 Met-tRNA binding factor activity > eIF2-GDP recycling complex (eIF2B)
Lolium perenne, MapMan bin assignment (PLAZA 5.0)

Identifier: 17.4.1.2.3
Parent bin: Protein biosynthesis > translation initiation > Pre-Initiation Complex (PIC) module > eIF2 Met-tRNA binding factor activity
Child terms with annotated genes: Protein biosynthesis > translation initiation > Pre-Initiation Complex (PIC) module > eIF2 Met-tRNA binding factor activity > eIF2-GDP recycling complex (eIF2B) > component eIF2B-alpha (2); Protein biosynthesis > translation initiation > Pre-Initiation Complex (PIC) module > eIF2 Met-tRNA binding factor activity > eIF2-GDP recycling complex (eIF2B) > component eIF2B-gamma (1); Protein biosynthesis > translation initiation > Pre-Initiation Complex (PIC) module > eIF2 Met-tRNA binding factor activity > eIF2-GDP recycling complex (eIF2B) > component eIF2B-delta (1); Protein biosynthesis > translation initiation > Pre-Initiation Complex (PIC) module > eIF2 Met-tRNA binding factor activity > eIF2-GDP recycling complex (eIF2B) > component eIF2B-epsilon (1)

Protein biosynthesis > translation initiation > Pre-Initiation Complex (PIC) module > eIF2 Met-tRNA binding factor activity > eIF2-GDP recycling complex (eIF2B) > component eIF2B-alpha (2):
- V3.Lp_chr4_0G14776
- V3.Lp_chr5_0G5530

Protein biosynthesis > translation initiation > Pre-Initiation Complex (PIC) module > eIF2 Met-tRNA binding factor activity > eIF2-GDP recycling complex (eIF2B) > component eIF2B-gamma (1):
V3.Lp_chr7_0.1G8552

Protein biosynthesis > translation initiation > Pre-Initiation Complex (PIC) module > eIF2 Met-tRNA binding factor activity > eIF2-GDP recycling complex (eIF2B) > component eIF2B-delta (1):
- V3.Lp_chr4_0G9040

Protein biosynthesis > translation initiation > Pre-Initiation Complex (PIC) module > eIF2 Met-tRNA binding factor activity > eIF2-GDP recycling complex (eIF2B) > component eIF2B-epsilon (1):
V3.Lp_chr6_0G19702
